Organism: Tripterygium wilfordii
Source: MapMan bin assignment (PLAZA 5.0)

Genes assigned to this bin (16):
TWI34G1361, TWI12G0794, TWI77G0463, TWI36G1176, TWI75G1309, TWI53G1981, TWI31G1276, TWI53G1302, TWI12G1322, TWI75G1822, TWI38G2361, TWI36G1582, TWI31G1082, TWI73G0325, TWI74G0420, TWI75G1165

MapMan bin: Phytohormone action > signalling peptides > CRP (cysteine-rich-peptide) category > EPF/EPFL-peptide activity > EPF/EPFL-precursor polypeptide
Identifier: 11.10.2.3.1
Parent bin: Phytohormone action > signalling peptides > CRP (cysteine-rich-peptide) category > EPF/EPFL-peptide activity
